L-arginine biosynthesis in Enterovirga aerilata

Class: Amino-acid biosynthesis. Proteins placed by automatic annotation (unreviewed entries).

Sub-pathway: N(2)-acetyl-L-ornithine from L-glutamate
Step 1 of 4: amino-acid N-acetyltransferase (EC 2.3.1.1); glutamate N-acetyltransferase (EC 2.3.1.35). Genes: argJ (HJG44_02360, A0A849HUR1)
  L-glutamate + acetyl-CoA = N-acetyl-L-glutamate + CoA + H(+) [RHEA:24292]
  N(2)-acetyl-L-ornithine + L-glutamate = N-acetyl-L-glutamate + L-ornithine [RHEA:15349]
Step 2 of 4: acetylglutamate kinase (EC 2.7.2.8). Genes: argB (HJG44_14080, A0A849I2A6)
  N-acetyl-L-glutamate + ATP = N-acetyl-L-glutamyl 5-phosphate + ADP [RHEA:14629]
Step 3 of 4: N-acetyl-gamma-glutamyl-phosphate reductase (EC 1.2.1.38). Genes: argC (HJG44_05990, A0A849HWN3)
  N-acetyl-L-glutamate 5-semialdehyde + phosphate + NADP(+) = N-acetyl-L-glutamyl 5-phosphate + NADPH + H(+) [RHEA:21588]
Step 4 of 4: acetylornithine transaminase (EC 2.6.1.11). Genes: argD (HJG44_17410, A0A849I8N5), argD (HJG44_18435, A0A849ID45)
  N(2)-acetyl-L-ornithine + 2-oxoglutarate = N-acetyl-L-glutamate 5-semialdehyde + L-glutamate [RHEA:18049]

Sub-pathway: carbamoyl phosphate from bicarbonate
Step 1 of 1: carbamoyl-phosphate synthase (glutamine-hydrolyzing) (EC 6.3.5.5). Genes: carA (HJG44_11245, A0A849IGA4)
  hydrogencarbonate + L-glutamine + 2 ATP + H2O = carbamoyl phosphate + L-glutamate + 2 ADP + phosphate + 2 H(+) [RHEA:18633]
  L-glutamine + H2O = L-glutamate + NH4(+) [RHEA:15889]
Step 1 of 1: carbamoyl-phosphate synthase (glutamine-hydrolyzing) (EC 6.3.5.5); carbamoyl-phosphate synthase (ammonia) (EC 6.3.4.16). Genes: carB (HJG44_02805, A0A849I183)
  hydrogencarbonate + L-glutamine + 2 ATP + H2O = carbamoyl phosphate + L-glutamate + 2 ADP + phosphate + 2 H(+) [RHEA:18633]
  hydrogencarbonate + NH4(+) + 2 ATP = carbamoyl phosphate + 2 ADP + phosphate + 2 H(+) [RHEA:18029]

Sub-pathway: L-arginine from L-ornithine and carbamoyl phosphate
Step 2 of 3: argininosuccinate synthase (EC 6.3.4.5). Genes: argG (HJG44_12290, A0A849I9S6)
  L-citrulline + L-aspartate + ATP = 2-(N(omega)-L-arginino)succinate + AMP + diphosphate + H(+) [RHEA:10932]
Step 3 of 3: argininosuccinate lyase (EC 4.3.2.1). Genes: argH (HJG44_06245, A0A849IDL1)
  2-(N(omega)-L-arginino)succinate = fumarate + L-arginine [RHEA:24020]
